AMP biosynthesis via salvage pathway in Streptomyces scabiei 87.22

Class: Purine metabolism. Proteins placed by automatic annotation (unreviewed entries).

Sub-pathway: AMP from ADP
Step 1 of 1: adenylate kinase (EC 2.7.4.3). Genes: adk (SCAB_36731, C9YW57), adk (SCAB_3431, C9ZGB1)
  AMP + ATP = 2 ADP [RHEA:12973]

Sub-pathway: AMP from adenine
Step 1 of 1: adenine phosphoribosyltransferase (EC 2.4.2.7). Genes: apt (SCAB_74931, C9Z647)
  AMP + diphosphate = 5-phospho-alpha-D-ribose 1-diphosphate + adenine [RHEA:16609]
